MapMan bin: Cell cycle > mitosis and meiosis > chromosome segregation > centromere assembly and maintenance > GIP centromere maintenance factor
Species: Arabidopsis thaliana
Database: MapMan bin assignment (Mercator4 X4, Ensembl Plants 39)
Identifier: 13.3.3.1.1
Parent bin: Cell cycle > mitosis and meiosis > chromosome segregation > centromere assembly and maintenance

Genes assigned to this bin (2):
- GIP1
- GIP2 (mitotic-spindle organizing 1B-like protein (DUF3743))
